# Predicted complex ATPAF1-MRM2-PRORP-TATDN1
Organism: Homo sapiens
Complex Portal accession: CPX-25481

Components:
PRORP (Mitochondrial ribonuclease P catalytic subunit, UniProt O15091)
ATPAF1 (ATP synthase mitochondrial F1 complex assembly factor 1, UniProt Q5TC12)
TATDN1 (Deoxyribonuclease TATDN1, UniProt Q6P1N9)
MRM2 (rRNA methyltransferase 2, mitochondrial, UniProt Q9UI43)

hu.MAP: huMAP3_09897.1
Evidence: machine learning method evidence used in automatic assertion (ECO:0008004)